A KEGG organism pathway
Organism: Borrelia chilensis (Prokaryotes > Bacteria > Spirochaetota > Borreliella)
The steps and any description are KEGG's general ones. This genome's genes are matched to them by orthology.

## Reactions
Nicotinate D-ribonucleotide <=> Deamino-NAD+. ATP + Nicotinate D-ribonucleotide <=> Diphosphate + Deamino-NAD+ (R03005, EC 2.7.7.18). Catalysed by nicotinate-nucleotide adenylyltransferase: nadD (OY14_03920).
Deamino-NAD+ => NAD+. ATP + Deamino-NAD+ + L-Glutamine + H2O <=> AMP + Diphosphate + NAD+ + L-Glutamate (R00257, EC 6.3.5.1). Catalysed by NAD+ synthase (glutamine-hydrolysing): OY14_02580.
Nicotinate D-ribonucleotide <=> Nicotinate. Nicotinate D-ribonucleotide + Diphosphate + ADP + Orthophosphate <=> Nicotinate + 5-Phospho-alpha-D-ribose 1-diphosphate + ATP + H2O + H+ (R01724, EC 6.3.4.21). Catalysed by nicotinate phosphoribosyltransferase: OY14_03180.
Nicotinamide D-ribonucleotide <=> NAD+. ATP + Nicotinamide D-ribonucleotide <=> Diphosphate + NAD+ (R00137, EC 2.7.7.18). Catalysed by nicotinate-nucleotide adenylyltransferase: nadD.
NAD+ => NADP+. ATP + NAD+ <=> ADP + NADP+ (R00104, EC 2.7.1.23). Catalysed by NAD+ kinase: OY14_01535.

Name of this pathway: Nicotinate and nicotinamide metabolism - Borrelia chilensis
KEGG pathway bchi00760
Class: Metabolism > Metabolism of cofactors and vitamins
